A KEGG organism pathway
Organism: Yersinia ruckeri YRB (Prokaryotes > Bacteria > Enterobacteria > Yersinia)
Genes are placed on KEGG's reference pathway by orthology. The organism may not use every step.

Reaction sequence 1 (genes listed for only part of it)
Step 1: Pyruvate => (R)-2-Methylmalate. Reaction R07399. No gene is listed for this step.
Step 2: (R)-2-Methylmalate <=> 2-Methylmaleate. (R)-2-Methylmalate <=> 2-Methylmaleate + H2O (R03896, EC 4.2.1.35). Catalysed by 3-isopropylmalate/(R)-2-methylmalate dehydratase large subunit: leuC (BD65_2538); 3-isopropylmalate/(R)-2-methylmalate dehydratase small subunit: leuD (BD65_2537).
Step 3: 2-Methylmaleate <=> D-erythro-3-Methylmalate. 2-Methylmaleate + H2O <=> D-erythro-3-Methylmalate (R03898, EC 4.2.1.35). Catalysed by 3-isopropylmalate/(R)-2-methylmalate dehydratase large subunit: leuC; 3-isopropylmalate/(R)-2-methylmalate dehydratase small subunit: leuD.
Step 4: D-erythro-3-Methylmalate <=> 2-Oxobutanoate. 2-Oxobutanoate + CO2 + NADH + H+ <=> D-erythro-3-Methylmalate + NAD+ (R00994, EC 1.1.1.85). Catalysed by 3-isopropylmalate dehydrogenase: leuB (BD65_2539).

Further reactions
Pyruvate => (S)-2-Acetolactate. (S)-2-Acetolactate + CO2 <=> 2 Pyruvate (R00226, EC 2.2.1.6). Catalysed by acetolactate synthase I/II/III large subunit: ilvB (BD65_1792), alsS (BD65_221), ilvB (BD65_2543); acetolactate synthase I/III small subunit: ilvN (BD65_2544); acetolactate synthase II small subunit: ilvM (BD65_1791).
(S)-2-Acetolactate => (R)-Acetoin. (S)-2-Acetolactate <=> (R)-Acetoin + CO2 (R02948, EC 4.1.1.5). Catalysed by acetolactate decarboxylase: budA (BD65_220).
Itaconate <=> Itaconyl-CoA. ATP + Itaconate + CoA <=> ADP + Orthophosphate + Itaconyl-CoA (R02404, EC 6.2.1.5). Catalysed by succinyl-CoA synthetase alpha subunit: sucD (BD65_3034); succinyl-CoA synthetase beta subunit: sucC (BD65_3033).

Name of this pathway: C5-Branched dibasic acid metabolism - Yersinia ruckeri YRB
KEGG pathway yru00660
Class: Metabolism > Carbohydrate metabolism
